LPS core biosynthesis in Billgrantia montanilacus

Class: Bacterial outer membrane biogenesis. Proteins placed by automatic annotation (unreviewed entries).

Member: D-glycero-beta-D-manno-heptose 1-phosphate adenylyltransferase (EC 2.7.7.70); D-glycero-beta-D-manno-heptose-7-phosphate kinase (EC 2.7.1.167). Genes: hldE (DU505_06835, A0A368U0J2)
  D-glycero-beta-D-manno-heptose 1-phosphate + ATP + H(+) = ADP-D-glycero-beta-D-manno-heptose + diphosphate [RHEA:27465]
  D-glycero-beta-D-manno-heptose 7-phosphate + ATP = D-glycero-beta-D-manno-heptose 1,7-bisphosphate + ADP + H(+) [RHEA:27473]
Member: lipid IVA 3-deoxy-D-manno-octulosonic acid transferase (EC 2.4.99.12). Genes: DU505_06840 (A0A368U0L6)
  lipid IVA (E. coli) + CMP-3-deoxy-beta-D-manno-octulosonate = alpha-Kdo-(2->6)-lipid IVA (E. coli) + CMP + H(+) [RHEA:28066]
Member: 3-deoxy-D-manno-octulosonic acid kinase (EC 2.7.1.166). Genes: kdkA (DU505_06825, A0A368U2E6)
  an alpha-Kdo-(2->6)-lipid IVA + ATP = a 4-O-phospho-alpha-Kdo-(2->6)-lipid IVA + ADP + H(+) [RHEA:74271]
